# Vasopressin-regulated water reabsorption - Phocoena phocoena (harbor porpoise)
KEGG pathway pphc04962
Organism: Phocoena phocoena (harbor porpoise) (Eukaryotes > Animals > Mammals > Artiodactyla)
The steps and any description are KEGG's general ones. This genome's genes are matched to them by orthology.
Only part of this genome's gene assignments is listed here.
Class: Organismal Systems > Excretory system

Interactions and regulation (reference wiring, genes placed by orthology)
* Key: -> activation, -| inhibition, => induced expression, =| repressed expression, --- binding, -+- dissociation, ..> indirect effect, -/- lost interaction, ... state change.
* AVP -> AVPR2
* AVPR2 -> GNAS/136134397 [GNAS]
* GNAS/136134397 [GNAS] -> ADCY6/ADCY3/ADCY9
* ADCY6/ADCY3/ADCY9 -> 3',5'-Cyclic AMP
* 3',5'-Cyclic AMP -> PRKACA/PRKACB
* PRKACA/PRKACB -> ARHGDIB/ARHGDIG/ARHGDIA; CREB1 group (CREB1, CREB3L4, CREB3L3, CREB3, CREB3L1, CREB3L2, CREB5)
* PRKACA/PRKACB -> AQP2 (phosphorylation)
* CREB1 group => AQP2

Genes
* AVPR2 (136142645): arginine vasopressin receptor 2 [K04228]
* PRKACA (136120671): protein kinase A [K04345; EC 2.7.11.11]
* PRKACB (136126694): protein kinase A [K04345; EC 2.7.11.11]
* GNAS (136134396): guanine nucleotide-binding protein G(s) subunit alpha [K04632]
* 136134397: guanine nucleotide-binding protein G(s) subunit alpha [K04632]
* DCTN1 (136133721): dynactin 1 [K04648]
* AVP (136134512): (RefSeq) vasopressin-neurophysin 2-copeptin [K05242]
* CREB1 (136125547): cyclic AMP-responsive element-binding protein 1 [K05870]
* NSF (136138933): vesicle-fusing ATPase [K06027; EC 3.6.4.6]
* RAB5A (136122170): Ras-related protein Rab-5A [K07887]
* RAB5B (136130705): Ras-related protein Rab-5B [K07888]
* RAB5C (136138068): Ras-related protein Rab-5C [K07889]
* RAB11A (136143073): Ras-related protein Rab-11A [K07904]
* ADCY3 (136133971): adenylate cyclase 3 [K08043; EC 4.6.1.1]
* ADCY6 (136131503): adenylate cyclase 6 [K08046; EC 4.6.1.1]
* ADCY9 (136134798): adenylate cyclase 9 [K08049; EC 4.6.1.1]
* CREB5 (136128131): cyclic AMP-responsive element-binding protein 5 [K09047]
* CREB3L4 (136121119): cyclic AMP-responsive element-binding protein 3 [K09048]
* CREB3L3 (136121305): cyclic AMP-responsive element-binding protein 3 [K09048]
* CREB3 (136124848): cyclic AMP-responsive element-binding protein 3 [K09048]
* CREB3L1 (136126798): cyclic AMP-responsive element-binding protein 3 [K09048]
* CREB3L2 (136128143): cyclic AMP-responsive element-binding protein 3 [K09048]
* AQP2 (136131240): aquaporin-2 [K09865]
* AQP4 (136133318): aquaporin-4 [K09866]
* AQP3 (136124109): aquaporin-3 [K09876]
* DYNC1H1 (136118302): dynein cytoplasmic 1 heavy chain [K10413]
* DYNC2H1 (136127098): dynein cytoplasmic 2 heavy chain [K10414]
* DYNC1I2 (136125666): dynein cytoplasmic 1 intermediate chain [K10415]
* DYNC1I1 (136128271): dynein cytoplasmic 1 intermediate chain [K10415]
* DYNC2LI1 (136133658): dynein cytoplasmic 2 light intermediate chain [K10417]
* 136125153: dynein light chain LC8-type [K10418]
* 136127138: dynein light chain LC8-type [K10418]
* DYNLL1 (136132757): dynein light chain LC8-type [K10418]
* DYNLL2 (136138312): dynein light chain LC8-type [K10418]
* DCTN2 (136130350): dynactin 2 [K10424]
* DCTN4 (136120560): dynactin 4 [K10426]
* DCTN5 (136134542): dynactin 5 [K10427]
* DCTN6 (136141765): dynactin 6 [K10428]
* ARHGDIB (136130773): Rho GDP-dissociation inhibitor [K12462]
* ARHGDIG (136134956): Rho GDP-dissociation inhibitor [K12462]
* ARHGDIA (136138146): Rho GDP-dissociation inhibitor [K12462]
* STX4 (136134697): syntaxin 4 [K13502]
